Glycine and Serine Metabolism in Capnocytophaga canis CcD38
Subsystem of EMBL GEMs Capnocytophaga canis CcD38, a genome-scale metabolic model of Capnocytophaga canis CcD38. It holds 6 reactions and 8 genes.
The model file names no subsystems; reactions are grouped by the subsystem or pathway that their identifiers have in BiGG, VMH, KEGG or MetaCyc, so a group may be only a fragment of its pathway.

1. Glycine hydroxymethyltransferase, reversible, EC 2.1.2.1
   L-Serine + 5,6,7,8-Tetrahydrofolate <-> Glycine + H2O + 5,10-Methylenetetrahydrofolate  (cytosol)
   Genes: WP_042345236.1

2. Glycine C-acetyltransferase, EC 2.3.1.37
   Acetyl-CoA + Glycine <-> L-2-Amino-3-oxobutanoate + CoA  (cytosol)
   Genes: WP_042007234.1 or ACF3OB_RS07530 [WP_042007676_1] or WP_042344009.1

3. Glycerate kinase, EC 2.7.1.31
   ATP + (R)-Glycerate -> D-Glycerate 2-phosphate + ADP + H+  (cytosol)

4. Phosphoglycerate dehydrogenase, EC 1.1.1.95
   3-Phospho-D-glycerate + NAD+ -> 3-Phosphohydroxypyruvate + H+ + NADH  (cytosol)
   Genes: ACF3OB_RS03115 [WP_042344180_1] or WP_042345146.1

5. Phosphoserine transaminase, EC 2.6.1.52
   3-Phosphohydroxypyruvate + L-Glutamate -> 2-Oxoglutarate + O-Phospho-L-serine  (cytosol)
   Genes: WP_042342935.1

6. L-serine deaminase, EC 4.3.1.19
   L-Serine -> Ammonium + Pyruvate  (cytosol)
   Genes: WP_042008171.1